Heme O biosynthesis in Pyrinomonas methylaliphatogenes

Class: Porphyrin-containing compound metabolism. Proteins placed by automatic annotation (unreviewed entries).

Sub-pathway: heme O from protoheme
Step 1 of 1: heme o synthase (EC 2.5.1.141). Genes: ctaB (PYK22_02540, A0A0B6X1T5)
  heme b + (2E,6E)-farnesyl diphosphate + H2O = Fe(II)-heme o + diphosphate [RHEA:28070]
